A KEGG organism pathway
Organism: Baekduia alba (Prokaryotes > Bacteria > Actinomycetota > Baekduia)
Derived from the reference map by orthology, which does not show that the pathway is active here.

Reaction sequence 1 (genes listed for only part of it)
Step 1: Oxaloacetate + Acetyl-CoA <=> Citrate. Citrate + CoA <=> Acetyl-CoA + H2O + Oxaloacetate (R00351, EC 2.3.3.1). Catalysed by citrate synthase: aarA (DSM104299_00673), citA (DSM104299_05602).
Step 2: Citrate <=> cis-Aconitate. Citrate <=> cis-Aconitate + H2O (R01325, EC 4.2.1.3). Catalysed by aconitate hydratase A / 2-methylisocitrate dehydratase: acn (DSM104299_00584).
Step 3: cis-Aconitate <=> Isocitrate. Isocitrate <=> cis-Aconitate + H2O (R01900, EC 4.2.1.3). Catalysed by aconitate hydratase A / 2-methylisocitrate dehydratase: acn.
Step 4: Isocitrate => Oxalosuccinate. Isocitrate + NADP+ <=> Oxalosuccinate + NADPH + H+ (R01899, EC 1.1.1.42). Catalysed by isocitrate dehydrogenase: icd (DSM104299_01047).
Step 5: Oxalosuccinate => 2-Oxoglutarate. Oxalosuccinate <=> 2-Oxoglutarate + CO2 (R00268, EC 1.1.1.42). Catalysed by isocitrate dehydrogenase: icd.
Step 6: 2-Oxoglutarate => L-Glutamate. L-Glutamate + NADP+ + H2O <=> 2-Oxoglutarate + Ammonia + NADPH + H+ (R00248, EC 1.4.1.3). Catalysed by glutamate dehydrogenase (NAD(P)+): gdhA (DSM104299_05100).
Step 7: L-Glutamate => L-threo-3-Methylaspartate. Reaction R00262. No gene is listed for this step.
Step 8: L-threo-3-Methylaspartate => Mesaconate. L-threo-3-Methylaspartate <=> Mesaconate + Ammonia (R03696, EC 4.3.1.2). Catalysed by methylaspartate ammonia-lyase: DSM104299_03890.
Step 9: Mesaconate => 2-Methylfumaryl-CoA. Reaction R10904. No gene is listed for this step.
Step 10: 2-Methylfumaryl-CoA => L-erythro-3-Methylmalyl-CoA. Reaction R05076. No gene is listed for this step.
Step 11: L-erythro-3-Methylmalyl-CoA => Glyoxylate. Propanoyl-CoA + Glyoxylate <=> L-erythro-3-Methylmalyl-CoA (R00934, EC 4.1.3.24). Catalysed by malyl-CoA/(S)-citramalyl-CoA lyase: mcl (DSM104299_01895).
Step 12: Glyoxylate + Acetyl-CoA <=> L-Malyl-CoA. L-Malyl-CoA <=> Acetyl-CoA + Glyoxylate (R00473, EC 4.1.3.24). Catalysed by malyl-CoA/(S)-citramalyl-CoA lyase: mcl.
Step 13: L-Malyl-CoA => (S)-Malate. Reaction R10612. No gene is listed for this step.
Step 14: (S)-Malate <=> Oxaloacetate. (S)-Malate + NAD+ <=> Oxaloacetate + NADH + H+ (R00342, EC 1.1.1.37). Catalysed by malate dehydrogenase: mdh (DSM104299_01048).

Further reactions
  Acetyl-CoA => Acetoacetyl-CoA. 2 Acetyl-CoA <=> CoA + Acetoacetyl-CoA (R00238, EC 2.3.1.9). Catalysed by acetyl-CoA C-acetyltransferase: thlA (DSM104299_00154), fadA_1 (DSM104299_00845), pcaF (DSM104299_01311), mmgA (DSM104299_01402), fadI (DSM104299_01622), bktB (DSM104299_04801).
  Crotonoyl-CoA => (2S)-Ethylmalonyl-CoA. (2S)-Ethylmalonyl-CoA + NADP+ <=> Crotonoyl-CoA + CO2 + NADPH + H+ (R09291, EC 1.3.1.85). Catalysed by crotonyl-CoA carboxylase/reductase: ccr (DSM104299_01927).
  (2S)-Ethylmalonyl-CoA <=> (2R)-Ethylmalonyl-CoA (R09979, EC 5.1.99.1). Catalysed by methylmalonyl-CoA/ethylmalonyl-CoA epimerase: epi (DSM104299_05732).
  (2R)-Ethylmalonyl-CoA <=> (2S)-Methylsuccinyl-CoA (R09292, EC 5.4.99.63). Catalysed by ethylmalonyl-CoA mutase: ecm (DSM104299_01919).
  Propanoyl-CoA => (S)-Methylmalonyl-CoA. ATP + Propanoyl-CoA + HCO3- <=> ADP + Orthophosphate + (S)-Methylmalonyl-CoA (R01859, EC 6.4.1.3). Catalysed by acetyl-CoA/propionyl-CoA/long-chain acyl-CoA carboxylase, biotin carboxylase, biotin carboxyl carrier protein: carB_2 (DSM104299_04123), carB_3 (DSM104299_05407).
  (S)-Methylmalonyl-CoA => (R)-Methylmalonyl-CoA. (R)-Methylmalonyl-CoA <=> (S)-Methylmalonyl-CoA (R02765, EC 5.1.99.1). Catalysed by methylmalonyl-CoA/ethylmalonyl-CoA epimerase: epi.
  (R)-Methylmalonyl-CoA <=> Succinyl-CoA (R00833, EC 5.4.99.2). Catalysed by methylmalonyl-CoA mutase, N-terminal domain: mcm (DSM104299_01410), scpA_3 (DSM104299_05382).
  2-Phosphoglycolate => Glycolate. 2-Phosphoglycolate + H2O <=> Glycolate + Orthophosphate (R01334, EC 3.1.3.18). Catalysed by phosphoglycolate phosphatase: DSM104299_04172.
  Glycolate + Oxygen <=> Glyoxylate + Hydrogen peroxide (R00475, EC 1.1.3.15). Catalysed by glycolate dehydrogenase FAD-linked subunit: DSM104299_02857, DSM104299_05582.
  Hydrogen peroxide => Oxygen. 2 Hydrogen peroxide <=> Oxygen + 2 H2O (R00009, EC 1.11.1.6). Catalysed by catalase: katA (DSM104299_04945).
  Glyoxylate + L-Glutamate => 2-Oxoglutarate + Glycine. Glycine + 2-Oxoglutarate <=> Glyoxylate + L-Glutamate (R00372, EC 2.6.1.44, 2.6.1.-). Catalysed by alanine-glyoxylate transaminase / serine-glyoxylate transaminase / serine-pyruvate transaminase: pucG (DSM104299_00654); 2-aminoadipate transaminase: lysN_1 (DSM104299_01348), lysN_3 (DSM104299_05420), lysN_4 (DSM104299_05852).
  Glyoxylate => Glycine. L-Alanine + Glyoxylate <=> Pyruvate + Glycine (R00369, EC 2.6.1.44, 2.6.1.-). Catalysed by alanine-glyoxylate transaminase / serine-glyoxylate transaminase / serine-pyruvate transaminase: pucG; 2-aminoadipate transaminase: lysN_1, lysN_3, lysN_4.
  Glycine => L-Serine. 5,10-Methylenetetrahydrofolate + Glycine + H2O <=> Tetrahydrofolate + L-Serine (R00945, EC 2.1.2.1). Catalysed by glycine hydroxymethyltransferase: glyA1_1 (DSM104299_00180), glyA1_2 (DSM104299_01425), glyA2 (DSM104299_03674).
  L-Serine + Glyoxylate <=> Hydroxypyruvate + Glycine (R00588, EC 2.6.1.45). Catalysed by alanine-glyoxylate transaminase / serine-glyoxylate transaminase / serine-pyruvate transaminase: pucG.
  Hydroxypyruvate => D-Glycerate. D-Glycerate + NAD+ <=> Hydroxypyruvate + NADH + H+ (R01388, EC 1.1.1.26). Catalysed by glyoxylate reductase: ghrB (DSM104299_01135).
  Glycine => Ammonia. Glycine + Tetrahydrofolate + NAD+ <=> 5,10-Methylenetetrahydrofolate + Ammonia + CO2 + NADH + H+ (R01221, EC 1.4.1.27). Catalysed by glycine cleavage system P protein (glycine dehydrogenase) subunit 1: gcvPA (DSM104299_02374); glycine cleavage system P protein (glycine dehydrogenase) subunit 2: gcvPB (DSM104299_02375); dihydrolipoyl dehydrogenase: lpdC_1 (DSM104299_00302), lpd_1 (DSM104299_00417), DSM104299_00910, lpdC_2 (DSM104299_01782); glycine cleavage system T protein (aminomethyltransferase): gcvT_2 (DSM104299_02372); glycine cleavage system H protein: gcvH_2 (DSM104299_02373).
  Formate <=> CO2. Formate + NAD+ <=> H+ + CO2 + NADH (R00519, EC 1.17.1.9). Catalysed by formate dehydrogenase major subunit: fdhA_1 (DSM104299_00880), fdnG-3 (DSM104299_00881); formate dehydrogenase iron-sulfur subunit: DSM104299_00882.
  2-Oxoglutarate + Glyoxylate => 2-Hydroxy-3-oxoadipate. 2-Hydroxy-3-oxoadipate + CO2 <=> 2-Oxoglutarate + Glyoxylate (R00474, EC 2.2.1.5). Catalysed by multifunctional 2-oxoglutarate metabolism enzyme: odhA (DSM104299_00626).
  Glycolate => Glyoxylate. Glycolate + Acceptor <=> Glyoxylate + Reduced acceptor (R00476, EC 1.1.99.14). Catalysed by glycolate dehydrogenase FAD-linked subunit: DSM104299_02857, DSM104299_05582.
  Glycolate <=> Glyoxylate. Glycolate + NAD+ <=> Glyoxylate + NADH + H+ (R00717, EC 1.1.1.26). Catalysed by glyoxylate reductase: ghrB.
  L-Glutamate => L-Glutamine. ATP + L-Glutamate + Ammonia <=> ADP + Orthophosphate + L-Glutamine (R00253, EC 6.3.1.2). Catalysed by glutamine synthetase: glnA_1 (DSM104299_01846), ipuC (DSM104299_01866), DSM104299_03643, glnA_2 (DSM104299_04688), glnA_3 (DSM104299_05535).
  L-Glutamine + 2-Oxoglutarate => L-Glutamate. 2 L-Glutamate + 2 Oxidized ferredoxin <=> L-Glutamine + 2-Oxoglutarate + 2 Reduced ferredoxin + 2 H+ (R00021, EC 1.4.7.1). Catalysed by glutamate synthase (ferredoxin): gltB (DSM104299_04406).
  D-Glycerate <=> 2-Hydroxy-3-oxopropanoate. D-Glycerate + NAD+ <=> 2-Hydroxy-3-oxopropanoate + NADH + H+ (R01745, EC 1.1.1.60). Catalysed by 2-hydroxy-3-oxopropionate reductase: garR_2 (DSM104299_04355).
  D-Glycerate <=> 2-Hydroxy-3-oxopropanoate. D-Glycerate + NADP+ <=> 2-Hydroxy-3-oxopropanoate + NADPH + H+ (R01747, EC 1.1.1.60). Catalysed by 2-hydroxy-3-oxopropionate reductase: garR_2.
  D-Glycerate => 2-Phospho-D-glycerate. D-Glycerate + ATP <=> 2-Phospho-D-glycerate + ADP (R08572, EC 2.7.1.165). Catalysed by glycerate 2-kinase: garK (DSM104299_05429).
  Acetate => Acetyl-CoA. ATP + Acetate + CoA <=> AMP + Diphosphate + Acetyl-CoA (R00235, EC 6.2.1.1). Catalysed by acetyl-CoA synthetase: acsA_1 (DSM104299_00720), acsA_2 (DSM104299_00722), acsA_3 (DSM104299_01875), acs (DSM104299_03691).
  4-Hydroxy-2-oxoglutarate <=> Pyruvate + Glyoxylate (R00470, EC 4.1.3.42). Catalysed by 2-dehydro-3-deoxyphosphogluconate aldolase / (4S)-4-hydroxy-2-oxoglutarate aldolase: DSM104299_00923, kdgA (DSM104299_02167).
  N-Formylderivatives => Formate. 10-Formyltetrahydrofolate + H2O <=> Formate + Tetrahydrofolate (R00944, EC 3.5.1.10). Catalysed by formyltetrahydrofolate deformylase: purU_1 (DSM104299_00802), purU_2 (DSM104299_03625), purU_3 (DSM104299_03638).

This pathway is Glyoxylate and dicarboxylate metabolism - Baekduia alba.
KEGG pathway bala00630
Class: Metabolism > Carbohydrate metabolism

Modules complete in this genome
  Glycine cleavage system (M00621)
